Phosphatidylethanolamine biosynthesis in Anopheles dirus

Class: Phospholipid metabolism. Proteins placed by automatic annotation (unreviewed entries).

Sub-pathway: phosphatidylethanolamine from CDP-diacylglycerol
Step 2 of 2: phosphatidylserine decarboxylase (EC 4.1.1.65). Genes: ADIR009993 (A0A182NQQ8)
  a 1,2-diacyl-sn-glycero-3-phospho-L-serine + H(+) = a 1,2-diacyl-sn-glycero-3-phosphoethanolamine + CO2 [RHEA:20828]

Not placed at a step:
Other members. Genes: ADIR011187 (A0A182NU46)
